Organism: Manihot esculenta
Source: MapMan bin assignment (MapMan store resource 540)

Genes assigned to this bin (1):
- LOC110616154 (protein DNA-DAMAGE INDUCIBLE 1)

MapMan bin: Protein homeostasis > ubiquitin-proteasome system > membrane-associated protein degradation > ER-associated protein degradation (ERAD) > delivery to proteasome > ubiquitin-proteasome shuttle factor (DDI1)
Identifier: 19.2.4.2.4.2
Parent bin: Protein homeostasis > ubiquitin-proteasome system > membrane-associated protein degradation > ER-associated protein degradation (ERAD) > delivery to proteasome
